Pentose and glucuronate interconversions - Corynebacterium durum
KEGG pathway cdur00040
Organism: Corynebacterium durum (Prokaryotes > Bacteria > Actinomycetota > Corynebacterium)
Projected from a reference pathway through KEGG orthologs, so not all of it need apply to this organism.
Class: Metabolism > Carbohydrate metabolism

[Reactions]
UDP-glucose <=> UDP-glucuronate. UDP-glucose + H2O + 2 NAD+ <=> UDP-glucuronate + 2 NADH + 2 H+ (R00286, EC 1.1.1.22). Catalysed by UDPglucose 6-dehydrogenase: tuaD (CDUR_08490).
D-Glucose 1-phosphate => UDP-glucose. UTP + D-Glucose 1-phosphate <=> Diphosphate + UDP-glucose (R00289, EC 2.7.7.9). Catalysed by UTP--glucose-1-phosphate uridylyltransferase: gtaB (CDUR_04045).
L-Xylulose <=> L-Xylulose 1-phosphate. ATP + L-Xylulose <=> ADP + L-Xylulose 1-phosphate (R01902, EC 2.7.1.5). Catalysed by rhamnulokinase: rhaB1 (CDUR_02170), rhaB2 (CDUR_03940).
L-Xylulose 1-phosphate <=> Glycerone phosphate + Glycolaldehyde (R01785, EC 4.1.2.19). Catalysed by rhamnulose-1-phosphate aldolase: rhaD (CDUR_03935).
L-Xylulose <=> L-Lyxose (R01906, EC 5.3.1.-). Catalysed by L-rhamnose isomerase / sugar isomerase: rhaA (CDUR_03945).
D-Ribulose 5-phosphate <=> D-Xylulose 5-phosphate (R01529, EC 5.1.3.1). Catalysed by ribulose-phosphate 3-epimerase: rpe (CDUR_06260).

[Compounds on the reference map, across all species]
Pyruvate; 2-Oxoglutarate; UDP-glucose; D-Glucose 1-phosphate; Glycerone phosphate; Glycerol; UDP-glucuronate; D-Xylose; D-Glucuronate; D-Ribulose 5-phosphate; 2-Dehydro-3-deoxy-D-gluconate; D-Arabinose; D-Xylulose 5-phosphate; L-Arabinose; Glycolaldehyde; D-Ribulose; D-Xylulose; L-Xylulose; D-Galacturonate; Xylitol; 2,5-Dioxopentanoate; Pectate; Ribitol; D-Lyxose; D-Xylonate; L-Ribulose; D-Mannonate; L-Arabitol; D-Tagaturonate; 3-Dehydro-L-gulonate; Pectin; CDP-ribitol; L-Gulonate; D-Altronate; D-Fructuronate; D-Ribitol 5-phosphate; L-Ribulose 5-phosphate; L-Lyxose; D-Arabitol; D-Xylonolactone; Digalacturonate; L-Glyceraldehyde; D-Xylono-1,4-lactone; beta-D-Glucuronoside; L-Xylulose 5-phosphate; 2-Dehydro-3-deoxy-D-xylonate; 5-Dehydro-4-deoxy-D-glucuronate; (4S)-4,6-Dihydroxy-2,5-dioxohexanoate; (4R,5S)-4,5,6-Trihydroxy-2,3-dioxohexanoate; D-Glucuronate 1-phosphate; L-Xylonate; L-Lyxonate; 4-(4-Deoxy-alpha-D-gluc-4-enuronosyl)-D-galacturonate; L-Xylulose 1-phosphate; 3-Dehydro-L-gulonate 6-phosphate; L-Galactonate; 2-Dehydro-3-deoxy-L-galactonate; 3,6-Anhydro-alpha-L-galactopyranose; 3,6-Anhydro-L-galactonate; D-Ribulose 1-phosphate; 4-Deoxy-L-threo-hex-4-enopyranuronate

[Related pathways]
Glycolysis / Gluconeogenesis; Citrate cycle (TCA cycle); Pentose phosphate pathway; Galactose metabolism; Ascorbate and aldarate metabolism; Amino sugar and nucleotide sugar metabolism; Glycerolipid metabolism; Inositol phosphate metabolism; Riboflavin metabolism
